sjapgem S.japonica carotenoid curated: (R)- and (S)-3-hydroxybutanoate biosynthesis (engineered)
Organism: Saccharina japonica
3 reactions and 12 genes.

1. acetyl-CoA acetyltransferase
   2 acetyl-CoA ⇌ acetoacetyl-CoA + CoA  (cytosol)
   Genes: (SJ14898) or (SJ09371) or (SJ21818)

2. (S)-3-hydroxybutanoyl-CoA dehydrogeanse
   (S)-3-hydroxybutanoyl-CoA + NAD+ ⇌ acetoacetyl-CoA + NADH + H+  (cytosol)
   Genes: (SJ21390) or (SJ01444) or (SJ17348) or (SJ16470) or (SJ16180) or (SJ07211) or (SJ06127) or (SJ03584)

3. acetoacetyl-CoA reductase
   H+ + NADPH + acetoacetyl-CoA → NADP+ + (3R)-3-hydroxybutanoyl-CoA  (cytosol)
   Genes: (SJ01444) or (SJ06969)

Genes: SJ14898, SJ09371, SJ21818, SJ21390, SJ01444, SJ17348, SJ16470, SJ16180, SJ07211, SJ06127, SJ03584, SJ06969